Organism: Zymobacter palmae IAM14233, genome GCF_003610015.1 (Gammaproteobacteria); 7 of 8 orthologous groups of one pathway present.

- CysN, Sulfate adenylyltransferase large subunit (COG2895; EC 2.7.7.4): ZBT109_RS09865 (WP_027704709.1, 478 aa)
- CysC, Adenylylsulfate kinase (COG0529; EC 2.7.1.25): ZBT109_RS09870 (WP_027704710.1, 210 aa)
- CysH, Phosphoadenylyl sulfate (PAPS) reductase (COG0175; EC 1.8.4.8): ZBT109_RS09850 (WP_027704706.1, 251 aa), ZBT109_RS09860 (WP_027704708.1, 302 aa)
- CysJ, Sulfite reductase alpha subunit (flavoprotein) (COG0369; EC 1.8.1.2): ZBT109_RS09840 (WP_038277764.1, 605 aa)
- CysI, Sulfite reductase beta subunit (hemoprotein) (COG0155; EC 1.8.1.2): ZBT109_RS04035 (WP_027706276.1, 433 aa), ZBT109_RS09845 (WP_027704705.1, 577 aa)
- CysE, Serine acetyltransferase (COG1045; EC 2.3.1.30): ZBT109_RS05660 (WP_027704818.1, 187 aa), ZBT109_RS11110 (WP_232012845.1, 316 aa)
- CysK, Cysteine synthase (COG0031; EC 2.5.1.47): ZBT109_RS03095 (WP_027705089.1, 318 aa)
Not found in this genome: MET3 (COG2046)

Pathway or system: Cysteine biosynthesis.
